Phytohormone action > ethylene > perception and signal transduction > signal modulator (ARGOS)
Avicennia marina, MapMan bin assignment (PLAZA 5.0)

Identifier: 11.5.2.4
Parent bin: Phytohormone action > ethylene > perception and signal transduction

Genes assigned to this bin (2):
- MSTRG.24545
- MSTRG.19812
